A KEGG organism pathway
Organism: Mangrovibacillus cuniculi (Prokaryotes > Bacteria > Bacilli > Mangrovibacillus)
Derived from the reference map by orthology, which does not show that the pathway is active here.

Reactions:
L-Selenocysteine => L-Alanine + Hydrogen selenide. L-Selenocysteine + Reduced acceptor <=> Hydrogen selenide + L-Alanine + Acceptor (R03599, EC 4.4.1.16). Catalysed by cysteine desulfurase / selenocysteine lyase: G8O30_10780.
L-Selenomethionine => Selenomethionyl-tRNA(Met). ATP + L-Selenomethionine + tRNA(Met) <=> AMP + Diphosphate + Selenomethionyl-tRNA(Met) (R04773, EC 6.1.1.10). Catalysed by methionyl-tRNA synthetase: metG (G8O30_13890).
Selenite => Hydrogen selenide. Hydrogen selenide + 3 NADP+ + 3 H2O <=> Selenite + 3 NADPH + 5 H+ (R03596, EC 1.8.1.9). Catalysed by thioredoxin reductase (NADPH): trxB (G8O30_11105).
Methylselenic acid => Methaneselenol. 2 NADPH + 2 H+ + Methylselenic acid <=> 2 NADP+ + 2 H2O + Methaneselenol (R09372, EC 1.8.1.9). Catalysed by thioredoxin reductase (NADPH): trxB.

This pathway is Selenocompound metabolism - Mangrovibacillus cuniculi.
KEGG pathway mcui00450
Class: Metabolism > Metabolism of other amino acids
